Pyrroloquinoline quinone biosynthesis in Streptomyces violaceusniger Tu 4113

Class: Cofactor biosynthesis. Proteins placed by automatic annotation (unreviewed entries).

Member: pyrroloquinoline-quinone synthase (EC 1.3.3.11). Genes: pqqC (Strvi_3746, G2NZE1)
  6-(2-amino-2-carboxyethyl)-7,8-dioxo-1,2,3,4,7,8-hexahydroquinoline-2,4-dicarboxylate + 3 O2 = pyrroloquinoline quinone + 2 H2O2 + 2 H2O + H(+) [RHEA:10692]
Member: PqqA peptide cyclase (EC 1.21.98.4). Genes: pqqE (Strvi_3748, G2NZE3)
  [PQQ precursor protein] + S-adenosyl-L-methionine = E-Y cross-linked-[PQQ precursor protein] + 5'-deoxyadenosine + L-methionine + H(+) [RHEA:56836]
Other members. Genes: Strvi_3744 (G2NZD9), pqqB (Strvi_3745, G2NZE0), Strvi_3747 (G2NZE2)
